One subsystem of KBase model GCF_001010805.1, a genome-scale metabolic model of Spongiibacter sp. IMCC21906: 7 reactions and 7 genes.
The model file names no subsystems; reactions are grouped by the subsystem or pathway that their identifiers have in BiGG, VMH, KEGG or MetaCyc, so a group may be only a fragment of its pathway.

1. oxaloacetate carboxy-lyase (pyruvate-forming), EC 1.1.1.38, 1.1.1.40, 4.1.1.112
   Oxaloacetate + H+ => CO2 + Pyruvate  (cytosol)
   Genes: IMCC21906_RS08805

2. ATP:pyruvate,water phosphotransferase, EC 2.7.9.2
   H2O + ATP + Pyruvate => Phosphate + AMP + Phosphoenolpyruvate + 3 H+  (cytosol)
   Genes: IMCC21906_RS09800

3. Acetyl phosphate phosphohydrolase, EC 3.6.1.7
   H2O + Acetylphosphate => Phosphate + Acetate + H+  (cytosol)
   Genes: IMCC21906_RS05290

4. (R)-S-Lactoylglutathione hydrolase, EC 3.1.2.6
   H2O + (R)-S-Lactoylglutathione => GSH + H+ + D-Lactate  (cytosol)
   Genes: IMCC21906_RS10405

5. (R)-S-Lactoylglutathione methylglyoxal-lyase (isomerizing), EC 4.4.1.5
   (R)-S-Lactoylglutathione <=> GSH + 2-Oxopropanal  (cytosol)
   Genes: IMCC21906_RS11415

6. acetyl-CoA:glyoxylate C-acetyltransferase (thioester-hydrolysing, carboxymethyl-forming), EC 2.3.3.9, 4.1.3.2
   H2O + Acetyl-CoA + Glyoxalate => CoA + H+ + L-Malate  (cytosol)
   Genes: IMCC21906_RS04145

7. (S)-Malate:NADP+ oxidoreductase(oxaloacetate-decarboxylating), EC 1.1.1.40
   NADP + L-Malate => NADPH + CO2 + Pyruvate  (cytosol)
   Genes: IMCC21906_RS03225

Subsystem: Pyruvate metabolism